Pyridoxal 5'-phosphate salvage in Branchiostoma belcheri

Class: Cofactor metabolism. Proteins placed by automatic annotation (unreviewed entries).

Sub-pathway: pyridoxal 5'-phosphate from pyridoxal
Step 1 of 1: pyridoxal kinase (EC 2.7.1.35). Genes: LOC109469290 (A0A6P4Y318)
  pyridoxal + ATP = pyridoxal 5'-phosphate + ADP + H(+) [RHEA:10224]
  pyridoxamine + ATP = pyridoxamine 5'-phosphate + ADP + H(+) [RHEA:25104]
  pyridoxine + ATP = pyridoxine 5'-phosphate + ADP + H(+) [RHEA:25108]

Not placed at a step:
Other members. Genes: LOC109486590 (A0A6P5A8R2)
